One subsystem of Pfreii (Penicillium-GEMs), a genome-scale metabolic model of Penicillium freii: 3 reactions and 12 genes.
The model file names no subsystems; reactions are grouped by the subsystem or pathway that their identifiers have in BiGG, VMH, KEGG or MetaCyc, so a group may be only a fragment of its pathway.

- NAD+ + H2O + (R)-lactaldehyde => (R)-lactate + NADH + 2 H+ (PROTON_CCO-CYTOSOL). no name LACTALDEHYDE-OXI-RXN, encoded by KUM56249.1 or KUM58136.1 or KUM58137.1 or KUM58906.1 or KUM61082.1 or KUM62592.1 or KUM66761.1 or KUM66890.1.
- (R)-lactate + 2 an oxidized c-type cytochrome => pyruvate + 2 H+ (PROTON_CCO-CYTOSOL) + 2 a reduced c-type cytochrome. no name ENZRXN-13733, encoded by KUM56230.1 or KUM58429.1 or KUM65733.1.
- H+ (PROTON_CCO-CYTOSOL) + NADH + (R)-lactaldehyde => NAD+ + (R)-propane-1,2-diol. no name RXN-8641, encoded by KUM64975.1.

Subsystem: methylglyoxal degradation VI